Nucleocytoplasmic transport - Ziziphus jujuba (Chinese jujube)
KEGG pathway zju03013
Organism: Ziziphus jujuba (Chinese jujube) (Eukaryotes > Plants > Eudicots > Buckthorn family)
Derived from the reference map by orthology, which does not show that the pathway is active here.
Class: Genetic Information Processing > Translation

Genes
  107423399: aladin [K14320]
  107407012: zinc finger CCCH domain-containing protein 16 isoform X4 [K14321]
  107428527: mRNA export factor GLE1 [K18723]
  107432059: DEAD-box ATP-dependent RNA helicase 38 [K18655; EC 5.6.2.7]
  107408680: protein RAE1 [K14298]
  107410463: protein RAE1 isoform X1 [K14298]
  107404452: nuclear pore complex protein NUP98A isoform X1 [K14297]
  107409041: nuclear pore complex protein NUP96 [K14297]
  107434790: nuclear pore complex protein NUP98A [K14297]
  132799061: nuclear pore complex protein NUP98B-like [K14297]
  107430658: nuclear pore complex protein NUP214 isoform X1 [K14317]
  107413861: nuclear pore complex protein NUP88 [K14318]
  107413862: nuclear pore complex protein NUP88 isoform X1 [K14318]
  107423048: RAN GTPase-activating protein 2 [K14319]
  107426431: RAN GTPase-activating protein 1 [K14319]
  107419968: SUMO-conjugating enzyme SCE1-like [K10577]
  107430121: SUMO-conjugating enzyme UBC9 [K10577]
  125423857: SUMO-conjugating enzyme SCE1 [K10577]
  107421986: nuclear pore complex protein NUP160 [K14303]
  107420479: nuclear pore complex protein NUP85 isoform X1 [K14304]
  107415373: protein transport protein SEC13 homolog
  107428559: protein transport protein SEC13 homolog
  107434796: nuclear pore complex protein NUP107 isoform X1 [K14301]
  107432216: nuclear pore complex protein NUP133 [K14300]
  107429998: protein SEH1 [K14299]
  125422449: nuclear pore complex protein NUP43 [K14305]
  107424727: nuclear pore complex protein NUP58 isoform X1 [K14307]
  107428259: nuclear pore complex protein NUP54 [K14308]
  107434816: nuclear pore complex protein NUP205 [K14310]
  107427578: uncharacterized protein LOC107427578 [K14311]
  107429234: nuclear pore complex protein NUP155 isoform X1 [K14312]
  107431624: nuclear pore complex protein NUP93A [K14309]
  107428536: nuclear pore complex protein NUP35 [K14313]
  107414121: uncharacterized protein LOC107414121 [K14315]
  107416473: uncharacterized protein LOC107416473 isoform X1 [K20724]
  107424489: nuclear-pore anchor isoform X1 [K09291]
  107434886: uncharacterized protein LOC107434886 isoform X1 [K14295]
  107411724: importin subunit alpha-4 [K15042]
  107411813: importin subunit alpha-2 [K15042]
  107426360: importin subunit alpha-2 isoform X1 [K15042]
  107433268: importin subunit alpha-2 [K15042]
  107435600: importin subunit alpha-9 [K15042]
  107421829: importin subunit beta-1 [K14293]
  107421833: importin subunit beta-1-like [K14293]
  107430902: importin subunit beta-1 [K14293]
  107427384: transportin-1 [K18752]
  107418534: transportin MOS14 isoform X1 [K15436]
  107427951: transportin MOS14 isoform X1 [K15436]
  107427857: uncharacterized protein LOC107427857 [K20221]
  107415041: uncharacterized protein LOC107415041 [K20222]
  107432702: uncharacterized protein LOC107432702 [K20222]
  107422253: importin beta-like SAD2 [K20223]
  107428072: uncharacterized protein LOC107428072 isoform X2 [K20224]
  107434824: uncharacterized protein LOC107434824 isoform X3 [K25201]
  107418001: uncharacterized protein LOC107418001 [K13151]
  107414866: protein EXPORTIN 1A isoform X2 [K14290]
  107411908: exportin-2 [K18423]
  107423665: exportin-2 [K18423]
  107435966: exportin-T isoform X1 [K14288]
  107412327: uncharacterized protein LOC107412327 isoform X1 [K25203]
  107412090: protein HASTY 1 isoform X1 [K14289]
  107412822: uncharacterized protein LOC107412822 isoform X1 [K18460]
  107421217: GTP-binding nuclear protein Ran-3-like [K07936]
  107421233: GTP-binding nuclear protein Ran1A-like isoform X1 [K07936]
  107432390: GTP-binding nuclear protein Ran-3 [K07936]
  107403829: elongation factor 1-alpha [K03231]
  107405007: elongation factor 1-alpha [K03231]
  107411323: elongation factor 1-alpha [K03231]
  107413664: elongation factor 1-alpha [K03231]
  107422379: elongation factor 1-alpha [K03231]
  107422458: elongation factor 1-alpha [K03231]
  107422461: elongation factor 1-alpha [K03231]
  107422490: elongation factor 1-alpha [K03231]
  EF1 (107422504): elongation factor 1-alpha-like [K03231]
  112492216: elongation factor 1-alpha [K03231]
  125423196: elongation factor 1-alpha [K03231]
  125423412: elongation factor 1-alpha [K03231]
  107419382: uncharacterized protein LOC107419382 [K14291]
  107410747: nuclear cap-binding protein subunit 1 [K12882]
  107411315: nuclear cap-binding protein subunit 2 [K12883]
  107416692: uncharacterized protein LOC107416692 [K07562]
  107412440: RNA-binding protein Y14 [K12876]
  107413170: protein mago nashi homolog [K12877]
  125418753: eukaryotic initiation factor 4A-3 [K13025; EC 5.6.2.7]
  107425402: uncharacterized protein LOC107425402 [K12875]
  107430153: histone deacetylase complex subunit SAP18 isoform X1 [K14324]
  107432671: histone deacetylase complex subunit SAP18 [K14324]
  107417979: serine/arginine-rich splicing factor SR45 isoform X2 [K14325]
  107427169: uncharacterized protein LOC107427169 [K13114]
  107407538: THO complex subunit 4D isoform X1 [K12881]
  107411127: THO complex subunit 4A [K12881]
  107413507: THO complex subunit 4B [K12881]
  107409346: regulator of nonsense transcripts 1 homolog [K14326; EC 5.6.2.5, 5.6.2.3]
  107413612: regulator of nonsense transcripts UPF2 [K14327]
  107412573: regulator of nonsense transcripts UPF3 isoform X1 [K14328]
  107421465: regulator of nonsense transcripts UPF3 isoform X2 [K14328]
  107408801: DEAD-box ATP-dependent RNA helicase 15 [K12812; EC 5.6.2.7]
  107421212: DEAD-box ATP-dependent RNA helicase 15 [K12812; EC 5.6.2.7]
  107411025: uncharacterized protein LOC107411025 isoform X3 [K13171]
  107427809: partner of Y14 and mago [K14294]
  107428685: THO complex subunit 1 isoform X1 [K12878]
  107434442: THO complex subunit 2 [K12879]
  107420007: THO complex subunit 5B [K13174]
  107414842: THO complex subunit 7A [K13176]
  107417066: THO complex subunit 3 [K12880]
